Gluconeogenesis in Aspergillus thermomutatus

Class: Carbohydrate biosynthesis. Proteins placed by automatic annotation (unreviewed entries).

Member: pyruvate, water dikinase (EC 2.7.9.2). Genes: CDV56_107099 (A0A397GSK8)
  pyruvate + ATP + H2O = phosphoenolpyruvate + AMP + phosphate + 2 H(+) [RHEA:11364]
Member: triose-phosphate isomerase (EC 5.3.1.1). Genes: CDV56_105239 (A0A397HZL0)
  D-glyceraldehyde 3-phosphate = dihydroxyacetone phosphate [RHEA:18585]
Member: phosphoenolpyruvate carboxykinase (ATP) (EC 4.1.1.49). Genes: CDV56_106659 (A0A397HKK2)
  oxaloacetate + ATP = phosphoenolpyruvate + ADP + CO2 [RHEA:18617]
Member: pyruvate carboxylase (EC 6.4.1.1). Genes: CDV56_106677 (A0A397GGV0)
  hydrogencarbonate + pyruvate + ATP = oxaloacetate + ADP + phosphate + H(+) [RHEA:20844]
